Fe-Mo cofactor biosynthesis in Sulfuracidifex tepidarius

Class: Cofactor biosynthesis. Proteins placed by automatic annotation (unreviewed entries).

Other members. Genes: IC006_0336 (A0A510DZZ7)
